Organism: Streptomyces lydicus. Proteins placed by automatic annotation (unreviewed entries).

Sub-pathway: L-serine from 3-phospho-D-glycerate
Step 1 of 3: phosphoglycerate dehydrogenase (EC 1.1.1.95); 2-oxoglutarate reductase (EC 1.1.1.399). Genes: SL103_28295 (A0A1D7VT05)
  (2R)-3-phosphoglycerate + NAD(+) = 3-phosphooxypyruvate + NADH + H(+) [RHEA:12641]
  (R)-2-hydroxyglutarate + NAD(+) = 2-oxoglutarate + NADH + H(+) [RHEA:49612]
Step 2 of 3: phosphoserine transaminase (EC 2.6.1.52). Genes: serC (SL103_32025, A0A1D7VUW4)
  O-phospho-L-serine + 2-oxoglutarate = 3-phosphooxypyruvate + L-glutamate [RHEA:14329]
  4-(phosphooxy)-L-threonine + 2-oxoglutarate = (R)-3-hydroxy-2-oxo-4-phosphooxybutanoate + L-glutamate [RHEA:16573]
Step 3 of 3: phosphoserine phosphatase (EC 3.1.3.3). Genes: SL103_10145 (A0A1D7VIF6)
  O-phospho-D-serine + H2O = D-serine + phosphate [RHEA:24873]
  O-phospho-L-serine + H2O = L-serine + phosphate [RHEA:21208]

Pathway: L-serine biosynthesis (amino-acid biosynthesis) in Streptomyces lydicus.
